Organism: Calidifontibacter indicus. Proteins placed by automatic annotation (unreviewed entries).

Member: UDP-glucose 4-epimerase (EC 5.1.3.2). Genes: DFJ65_0737 (A0A3D9UKD4)
  UDP-alpha-D-glucose = UDP-alpha-D-galactose [RHEA:22168]

Pathway: galactose metabolism (carbohydrate metabolism) in Calidifontibacter indicus.
